A KEGG organism pathway
Organism: Anoplophora glabripennis (Asian longhorned beetle) (Eukaryotes > Animals > Insects > Coleoptera)
Derived from the reference map by orthology, which does not show that the pathway is active here.

Reactions:
  UDP-alpha-D-galactose + Procollagen 5-hydroxy-L-lysine <=> UDP + 5-(D-Galactosyloxy)-L-lysine-procollagen (R03380, EC 2.4.1.50). Catalysed by collagen beta-1,O-galactosyltransferase: 108915660; lysyl hydroxylase/galactosyltransferase/glucosyltransferase: Plod (108915013).
  UDP-glucose + 5-(D-Galactosyloxy)-L-lysine-procollagen <=> UDP + 1,2-D-Glucosyl-5-D-(galactosyloxy)-L-lysine-procollagen (R04491, EC 2.4.1.66). Catalysed by lysyl hydroxylase/galactosyltransferase/glucosyltransferase: Plod.
  UDP-N-acetyl-D-galactosamine + [Protein]-L-serine <=> UDP + Tn antigen (R05907, EC 2.4.1.41). Catalysed by polypeptide N-acetylgalactosaminyltransferase: 108904643, 108906395, 108908007, Pgant5 (108908576), Pgant2 (108908615), Pgant6 (108912594), 108915806, Pgant35A (108917058).
  UDP-D-galactose + Tn antigen <=> UDP + Thomsen-Friedenreich antigen (R05908, EC 2.4.1.122). Catalysed by glycoprotein-N-acetylgalactosamine 3-beta-galactosyltransferase: 108903492, 108903493, 108908779.
  Dolichyl phosphate D-mannose + [Protein]-L-serine <=> Dolichyl phosphate + G13027 (R07620, EC 2.4.1.109). Catalysed by dolichyl-phosphate-mannose-protein mannosyltransferase: twisted (108909245), rt (108913131).
  UDP-D-xylose + G13051 <=> UDP + G03532 (R09290, EC 2.4.2.42). Catalysed by UDP-D-xylose:beta-D-glucoside alpha-1,3-D-xylosyltransferase: shams (108917134).
  GDP-L-fucose + [Protein]-L-serine <=> GDP + G13052 (R09295, EC 2.4.1.221). Catalysed by peptide-O-fucosyltransferase: 108909290, 108915997.
  UDP-N-acetyl-D-glucosamine + G13052 <=> UDP + G13053 (R09296, EC 2.4.1.222). Catalysed by fringe: 108907799.
  UDP-N-acetyl-D-glucosamine + [Protein]-L-serine <=> UDP + G12573 (R09304, EC 2.4.1.255). Catalysed by protein O-GlcNAc transferase: sxc (108910130); EGF domain-specific O-GlcNAc transferase: Eogt (108909050).
  UDP-D-glucose + [Protein]-L-serine <=> UDP + G13051 (R09315, EC 2.4.1.376). Catalysed by EGF-domain serine glucosyl/xylosyltransferase: 108910951.
  UDP-D-glucose + G13052 <=> UDP + G10981 (R09316, EC 2.4.1.-). Catalysed by UDP-glucose:O-linked fucose beta-1,3-glucosyltransferase: 108908479.
  UDP-D-glucuronate + Thomsen-Friedenreich antigen <=> UDP + Glucuronylated core 1 glycans (linear) (R12482, EC 2.4.1.135). Catalysed by beta-1,3-glucuronyltransferase P: 108907349.
  UDP-D-xylose + G03532 <=> UDP + G10913 (R12637, EC 2.4.2.62). Catalysed by xylosyl alpha-1,3-xylosyltransferase: 108917065.

Other genes on the map:
  108917316: alpha-(1,3)-fucosyltransferase 10 isoform X1 [K09669; EC 2.4.1.221]

This pathway is Other types of O-glycan biosynthesis - Anoplophora glabripennis (Asian longhorned beetle).
KEGG pathway agb00514
Class: Metabolism > Glycan biosynthesis and metabolism
